DNA replication in Arcobacter acticola

Class: Genetic information processing. Proteins placed by automatic annotation (unreviewed entries).

Member: ribonucleoside-diphosphate reductase (EC 1.17.4.1). Genes: nrdA (AACT_0069, A0A6M8E827), nrdB (AACT_0070, A0A6M8EVJ6)
  a 2'-deoxyribonucleoside 5'-diphosphate + [thioredoxin]-disulfide + H2O = a ribonucleoside 5'-diphosphate + [thioredoxin]-dithiol [RHEA:23252]
